A KEGG organism pathway
Organism: Pajaroellobacter abortibovis (Prokaryotes > Bacteria > Myxococcota > Pajaroellobacter)
Projected from a reference pathway through KEGG orthologs, so not all of it need apply to this organism.

[Reaction sequence 1 (genes listed for only part of it)]
1. Acetyl-CoA + Oxaloacetate <=> Citrate. Citrate + CoA <=> Acetyl-CoA + H2O + Oxaloacetate (R00351, EC 2.3.3.1). Catalysed by citrate synthase: BCY86_00515.
2. Citrate <=> cis-Aconitate. Citrate <=> cis-Aconitate + H2O (R01325, EC 4.2.1.3). Catalysed by aconitate hydratase: BCY86_03640.
3. cis-Aconitate <=> Isocitrate. Isocitrate <=> cis-Aconitate + H2O (R01900, EC 4.2.1.3). Catalysed by aconitate hydratase: BCY86_03640.
4. Isocitrate => Glyoxylate. Reaction R00479. No gene is listed for this step.
5. Acetyl-CoA + Glyoxylate => (S)-Malate. Reaction R00472 or R00473 then R10612. No gene is listed for this step.
6. (S)-Malate <=> Oxaloacetate. (S)-Malate + NAD+ <=> Oxaloacetate + NADH + H+ (R00342, EC 1.1.1.37). Catalysed by malate dehydrogenase: BCY86_05995.

[Further reactions]
Glycolate + Oxygen <=> Glyoxylate + Hydrogen peroxide (R00475, EC 1.1.3.15). Catalysed by glycolate dehydrogenase FAD-linked subunit: BCY86_02475.
Glycine => L-Serine. 5,10-Methylenetetrahydrofolate + Glycine + H2O <=> Tetrahydrofolate + L-Serine (R00945, EC 2.1.2.1). Catalysed by glycine hydroxymethyltransferase: glyA (BCY86_03535).
Glycine => Ammonia. Glycine + Tetrahydrofolate + NAD+ <=> 5,10-Methylenetetrahydrofolate + Ammonia + CO2 + NADH + H+ (R01221, EC 1.4.1.27). Catalysed by dihydrolipoyl dehydrogenase: BCY86_01935; glycine cleavage system T protein (aminomethyltransferase): BCY86_02170.
Glycolate => Glyoxylate. Glycolate + Acceptor <=> Glyoxylate + Reduced acceptor (R00476, EC 1.1.99.14). Catalysed by glycolate dehydrogenase FAD-linked subunit: BCY86_02475.
L-Glutamate => L-Glutamine. ATP + L-Glutamate + Ammonia <=> ADP + Orthophosphate + L-Glutamine (R00253, EC 6.3.1.2). Catalysed by glutamine synthetase: BCY86_01015.

[Compounds on the reference map, across all species]
Oxygen; CO2; Ammonia; Pyruvate; Acetyl-CoA; L-Glutamate; 2-Oxoglutarate; Hydrogen peroxide; Acetate; Oxaloacetate; Glycine; Succinate; Glyoxylate; Formate; L-Glutamine; L-Serine; Succinyl-CoA; Propanoyl-CoA; Glycerone phosphate; Butanoyl-CoA; (S)-Malate; Citrate; Glycolate; Hydroxypyruvate; 3-Phospho-D-glycerate; Oxalate; D-Glycerate; Glycolaldehyde; Isocitrate; Oxalyl-CoA; Acetoacetyl-CoA; cis-Aconitate; meso-Tartaric acid; 2-Phospho-D-glycerate; (S)-Methylmalonyl-CoA; Formyl-CoA; Crotonoyl-CoA; Pentanoyl-CoA; (R,R)-Tartaric acid; Dihydroxyfumarate; 2-Phosphoglycolate; 4-Hydroxy-2-oxoglutarate; 2-Hydroxy-3-oxopropanoate; D-Ribulose 1,5-bisphosphate; (R)-Methylmalonyl-CoA; Ethylene glycol; Mesaconate; 3-Ethylmalate; 3-Oxalomalate; 3-Propylmalate; Formyl phosphate; 2-Hydroxy-3-oxoadipate; 2-Hydroxy-3-oxosuccinate; trans-2,3-Epoxysuccinate; (R)-3-Hydroxybutanoyl-CoA; L-threo-3-Methylaspartate; L-Malyl-CoA; L-erythro-3-Methylmalyl-CoA; 2-Methylfumaryl-CoA; N-Formylderivatives; (2S)-Ethylmalonyl-CoA; (2S)-Methylsuccinyl-CoA; (2R)-Ethylmalonyl-CoA; D-Ribulose 1-phosphate

This pathway is Glyoxylate and dicarboxylate metabolism - Pajaroellobacter abortibovis.
KEGG pathway pabo00630
Class: Metabolism > Carbohydrate metabolism

[Related pathways]
Glycolysis / Gluconeogenesis; Citrate cycle (TCA cycle); Pentose phosphate pathway; Purine metabolism; Alanine, aspartate and glutamate metabolism; Glycine, serine and threonine metabolism; Pyruvate metabolism; Carbon fixation by Calvin cycle; Vitamin B6 metabolism; Nitrogen metabolism
